# Alanine, aspartate and glutamate metabolism - Oleiphilus messinensis
KEGG pathway ome00250
Organism: Oleiphilus messinensis (Prokaryotes > Bacteria > other Gammaproteobacteria > Oleiphilus)
Derived from the reference map by orthology, which does not show that the pathway is active here.
Class: Metabolism > Amino acid metabolism

GABA (gamma-Aminobutyrate) shunt (module M00027, complete in this genome):
(1) L-Glutamate => 4-Aminobutanoate. L-Glutamate <=> 4-Aminobutanoate + CO2 (R00261, EC 4.1.1.15). Catalysed by glutamate decarboxylase: OLMES_4752.
(2) 4-Aminobutanoate <=> Succinate semialdehyde. 4-Aminobutanoate + 2-Oxoglutarate <=> Succinate semialdehyde + L-Glutamate (R01648, EC 2.6.1.19). Catalysed by 4-aminobutyrate aminotransferase: OLMES_1546.
(3) Succinate semialdehyde => Succinate. Succinate semialdehyde + NAD+ + H2O <=> Succinate + NADH + H+ (R00713, EC 1.2.1.16). Catalysed by succinate-semialdehyde dehydrogenase / glutarate-semialdehyde dehydrogenase: OLMES_1544. Alternatively: Succinate semialdehyde + NADP+ + H2O <=> Succinate + NADPH + H+ (R00714, EC 1.2.1.16, 1.2.1.79). Catalysed by succinate-semialdehyde dehydrogenase / glutarate-semialdehyde dehydrogenase: OLMES_1544.

Further reactions:
L-Glutamate <=> Ammonia + 2-Oxoglutarate. L-Glutamate + NAD+ + H2O <=> 2-Oxoglutarate + Ammonia + NADH + H+ (R00243, EC 1.4.1.2). Catalysed by glutamate dehydrogenase: OLMES_2534.
L-Glutamate <=> Ammonia + 2-Oxoglutarate. L-Glutamate + NADP+ + H2O <=> 2-Oxoglutarate + Ammonia + NADPH + H+ (R00248, EC 1.4.1.13). Catalysed by glutamate synthase (NADPH) large chain: OLMES_0793; glutamate synthase (NADPH) small chain: OLMES_0794.
L-Glutamine + 2-Oxoglutarate => L-Glutamate. 2 L-Glutamate + NADP+ <=> L-Glutamine + 2-Oxoglutarate + NADPH + H+ (R00114, EC 1.4.1.13). Catalysed by glutamate synthase (NADPH) large chain: OLMES_0793; glutamate synthase (NADPH) small chain: OLMES_0794.
L-Glutamate => L-Glutamine. ATP + L-Glutamate + Ammonia <=> ADP + Orthophosphate + L-Glutamine (R00253, EC 6.3.1.2). Catalysed by glutamine synthetase: OLMES_0736.
L-Glutamine => Ammonia + L-Glutamate. L-Glutamine + H2O <=> L-Glutamate + Ammonia (R00256, EC 6.3.5.5). Catalysed by carbamoyl-phosphate synthase large subunit: OLMES_1488, OLMES_5582; carbamoyl-phosphate synthase small subunit: OLMES_1487.
L-Glutamine => Carbamoyl phosphate. 2 ATP + L-Glutamine + HCO3- + H2O <=> 2 ADP + Orthophosphate + L-Glutamate + Carbamoyl phosphate (R00575, EC 6.3.5.5). Catalysed by carbamoyl-phosphate synthase large subunit: OLMES_1488, OLMES_5582; carbamoyl-phosphate synthase small subunit: OLMES_1487.
L-Glutamine => D-Glucosamine 6-phosphate. L-Glutamine + D-Fructose 6-phosphate <=> L-Glutamate + D-Glucosamine 6-phosphate (R00768, EC 2.6.1.16). Catalysed by glutamine---fructose-6-phosphate transaminase (isomerizing): OLMES_5614.
L-Glutamine => 5-Phosphoribosylamine. 5-Phosphoribosylamine + Diphosphate + L-Glutamate <=> L-Glutamine + 5-Phospho-alpha-D-ribose 1-diphosphate + H2O (R01072, EC 2.4.2.14). Catalysed by amidophosphoribosyltransferase: OLMES_3268.
(S)-1-Pyrroline-5-carboxylate <=> L-Glutamate. (S)-1-Pyrroline-5-carboxylate + NAD+ + 2 H2O <=> L-Glutamate + NADH + H+ (R00707, EC 1.2.1.88). Catalysed by RHH-type transcriptional regulator, proline utilization regulon repressor / proline dehydrogenase / delta 1-pyrroline-5-carboxylate dehydrogenase: OLMES_3049.
(S)-1-Pyrroline-5-carboxylate <=> L-Glutamate. (S)-1-Pyrroline-5-carboxylate + NADP+ + 2 H2O <=> L-Glutamate + NADPH + H+ (R00708, EC 1.2.1.88). Catalysed by RHH-type transcriptional regulator, proline utilization regulon repressor / proline dehydrogenase / delta 1-pyrroline-5-carboxylate dehydrogenase: OLMES_3049.
L-Alanine <=> Pyruvate. L-Alanine + 2-Oxoglutarate <=> Pyruvate + L-Glutamate (R00258, EC 2.6.1.2). Catalysed by alanine-synthesizing transaminase: OLMES_2278.
Pyruvate => L-Alanine. L-Alanine + NAD+ + H2O <=> Pyruvate + Ammonia + NADH + H+ (R00396, EC 1.4.1.1). Catalysed by alanine dehydrogenase: OLMES_4589.
L-Alanine => Pyruvate. L-Alanine + Glyoxylate <=> Pyruvate + Glycine (R00369, EC 2.6.1.44). Catalysed by alanine-glyoxylate transaminase / serine-glyoxylate transaminase / serine-pyruvate transaminase: OLMES_4753.
L-Aspartate <=> Oxaloacetate. L-Aspartate + 2-Oxoglutarate <=> Oxaloacetate + L-Glutamate (R00355, EC 2.6.1.1). Catalysed by aspartate aminotransferase: OLMES_3465, OLMES_4515.
L-Aspartate => Oxaloacetate. L-Aspartate + H2O + Oxygen <=> Oxaloacetate + Ammonia + Hydrogen peroxide (R00357, EC 1.4.3.16). Catalysed by L-aspartate oxidase: OLMES_1236.
L-Asparagine => L-Aspartate. L-Asparagine + H2O <=> L-Aspartate + Ammonia (R00485, EC 3.5.1.1). Catalysed by L-asparaginase: OLMES_2053.
L-Aspartate <=> L-Asparagine. ATP + L-Aspartate + L-Glutamine + H2O <=> AMP + Diphosphate + L-Asparagine + L-Glutamate (R00578, EC 6.3.5.4). Catalysed by asparagine synthase (glutamine-hydrolysing): OLMES_0273, OLMES_1170, OLMES_2095, OLMES_2096, OLMES_2116, OLMES_3685, OLMES_5173, OLMES_5526, OLMES_5527.
L-Aspartate => N6-(1,2-Dicarboxyethyl)-AMP. GTP + IMP + L-Aspartate <=> GDP + Orthophosphate + N6-(1,2-Dicarboxyethyl)-AMP (R01135, EC 6.3.4.4). Catalysed by adenylosuccinate synthase: OLMES_1839, OLMES_5551.
N6-(1,2-Dicarboxyethyl)-AMP => Fumarate. N6-(1,2-Dicarboxyethyl)-AMP <=> Fumarate + AMP (R01083, EC 4.3.2.2). Catalysed by adenylosuccinate lyase: OLMES_2054.
L-Aspartate => N-Carbamoyl-L-aspartate. Carbamoyl phosphate + L-Aspartate <=> Orthophosphate + N-Carbamoyl-L-aspartate (R01397, EC 2.1.3.2). Catalysed by aspartate carbamoyltransferase catalytic subunit: OLMES_0323.
L-Aspartate => N-(L-Arginino)succinate. ATP + L-Citrulline + L-Aspartate <=> AMP + Diphosphate + N-(L-Arginino)succinate (R01954, EC 6.3.4.5). Catalysed by argininosuccinate synthase: OLMES_3481.
N-(L-Arginino)succinate => Fumarate. N-(L-Arginino)succinate <=> Fumarate + L-Arginine (R01086, EC 4.3.2.1). Catalysed by argininosuccinate lyase: OLMES_0375.

Modules complete in this genome:
GABA (gamma-Aminobutyrate) shunt (M00027)
